Organism: Homo sapiens
Source: HumanCyc (gene list; steps from MetaCyc)
The source copy stores no step order; order and directions below are inferred from shared metabolites.

Reaction steps:
1. a [glycerolipid]-di-homo-γ-linolenate + H2O => di-homo-γ-linolenate + a glycerolipid + H+ (EC 3.1.1.4)
2. di-homo-γ-linolenate + 2 dioxygen + a reduced two electron carrier => prostaglandin H1 + H2O + an oxidized electron carrier (EC 1.14.99.1)
3. prostaglandin H1 + a reduced thioredoxin => prostaglandin F1alpha + an oxidized thioredoxin (EC 1.11.1.20)
4. prostaglandin F1alpha + NAD+ => 15-dehydro-prostaglandin F1alpha + NADH + H+ (EC 1.1.1.141)
5. 15-dehydro-prostaglandin F1alpha + NADPH + H+ => 15-dehydro-13,14-dihydro-prostaglandin F1alpha + NADP+ (EC 1.3.1.48)
6. 15-dehydro-13,14-dihydro-prostaglandin F1alpha + NADPH + H+ => 13,14-dihydro-prostaglandin F1alpha + NADP+
7. prostaglandin H1 => (13E)-(15S)-11-α,15-dihydroxy-9-oxoprost-13-enoate (EC 5.3.99.3)
   follows step 2
8. (13E)-(15S)-11-α,15-dihydroxy-9-oxoprost-13-enoate + NADP+ <=> (13E)-11-α-hydroxy-9,15-dioxoprost-13-enoate + NADPH + H+ (EC 1.1.1.197)
9. (13E)-11-α-hydroxy-9,15-dioxoprost-13-enoate + NADPH + H+ => 15-dehydro-13,14-dihydro-prostaglandin E1 + NADP+ (EC 1.3.1.48)
10. prostaglandin H1 => prostaglandin D1 (EC 5.3.99.2)
   follows step 2
11. prostaglandin D1 => 15-dehydro-13,14-dihydro-prostaglandin E1
12. 15-dehydro-13,14-dihydro-prostaglandin E1 + NADPH + H+ => 13,14-dihydro-prostaglandin E1 + NADP+
   follows step 9
13. prostaglandin H1 => thromboxane A1 (EC 5.3.99.5)
   follows step 2
14. thromboxane A1 + H2O => thromboxane B1
15. di-homo-γ-linolenate + dioxygen => 15(S)-HpETrE (EC 1.13.11.33)
   follows step 1
16. 15(S)-HpETrE + 2 glutathione => 15(S)-HETrE + H2O + glutathione disulfide (EC 1.11.1.12)

Genes (9): CBR1, HPGD, PRXL2B, PTGDS, PTGES, PTGES2, PTGR1, PTGS1, TBXAS1

This is the pathway di-homo-γ-linolenate metabolites biosynthesis

Identifier: PWY-8396
Synonyms: di-homo-γ-linolenate metabolites biosynthesis
Pathway class: Fatty Acid and Lipid Biosynthesis
Expected taxonomic range: Eukaryota
